Pathway: Pinene, camphor and geraniol degradation - Erwinia rhapontici
KEGG pathway erp00907
Organism: Erwinia rhapontici (Prokaryotes > Bacteria > Enterobacteria > Erwinia)
Derived from the reference map by orthology, which does not show that the pathway is active here.
Class: Metabolism > Metabolism of terpenoids and polyketides

Reactions:
  Geraniol => Geranial. Geraniol + NADP+ <=> Geranial + NADPH + H+ (R03581, EC 1.1.1.183). Catalysed by alcohol/geraniol dehydrogenase (NADP+): LJN55_01340.
  7-Methyl-3-oxo-6-octenoyl-CoA => 5-Methylhex-4-enoyl-CoA. 7-Methyl-3-oxo-6-octenoyl-CoA + CoA <=> 5-Methylhex-4-enoyl-CoA + Acetyl-CoA (R08091, EC 2.3.1.16). Catalysed by acetyl-CoA acyltransferase: fadI (LJN55_16415), fadA (LJN55_21855).
  (2E)-5-Methylhexa-2,4-dienoyl-CoA => 3-Hydroxy-5-methylhex-4-enoyl-CoA. (2E)-5-Methylhexa-2,4-dienoyl-CoA + H2O <=> 3-Hydroxy-5-methylhex-4-enoyl-CoA (R08093, EC 4.2.1.17). Catalysed by 3-hydroxyacyl-CoA dehydrogenase / enoyl-CoA hydratase / 3-hydroxybutyryl-CoA epimerase: fadJ (LJN55_16410); 3-hydroxyacyl-CoA dehydrogenase / enoyl-CoA hydratase / 3-hydroxybutyryl-CoA epimerase / enoyl-CoA isomerase: fadB (LJN55_21850).
  3-Hydroxy-5-methylhex-4-enoyl-CoA => 5-Methyl-3-oxo-4-hexenoyl-CoA. 3-Hydroxy-5-methylhex-4-enoyl-CoA + NAD+ <=> 5-Methyl-3-oxo-4-hexenoyl-CoA + NADH + H+ (R08094, EC 1.1.1.35). Catalysed by 3-hydroxyacyl-CoA dehydrogenase / enoyl-CoA hydratase / 3-hydroxybutyryl-CoA epimerase: fadJ; 3-hydroxyacyl-CoA dehydrogenase / enoyl-CoA hydratase / 3-hydroxybutyryl-CoA epimerase / enoyl-CoA isomerase: fadB.
  5-Methyl-3-oxo-4-hexenoyl-CoA => 3-Methylcrotonyl-CoA. 5-Methyl-3-oxo-4-hexenoyl-CoA + CoA <=> 3-Methylcrotonyl-CoA + Acetyl-CoA (R08095, EC 2.3.1.16). Catalysed by acetyl-CoA acyltransferase: fadI, fadA.
  cis-2-Methyl-5-isopropylhexa-2,5-dienoyl-CoA => 3-Hydroxy-2,6-dimethyl-5-methylene-heptanoyl-CoA. cis-2-Methyl-5-isopropylhexa-2,5-dienoyl-CoA + H2O <=> 3-Hydroxy-2,6-dimethyl-5-methylene-heptanoyl-CoA (R06411, EC 4.2.1.17). Catalysed by 3-hydroxyacyl-CoA dehydrogenase / enoyl-CoA hydratase / 3-hydroxybutyryl-CoA epimerase: fadJ; 3-hydroxyacyl-CoA dehydrogenase / enoyl-CoA hydratase / 3-hydroxybutyryl-CoA epimerase / enoyl-CoA isomerase: fadB.
  trans-2-Methyl-5-isopropylhexa-2,5-dienoyl-CoA => 3-Hydroxy-2,6-dimethyl-5-methylene-heptanoyl-CoA. trans-2-Methyl-5-isopropylhexa-2,5-dienoyl-CoA + H2O <=> 3-Hydroxy-2,6-dimethyl-5-methylene-heptanoyl-CoA (R06412, EC 4.2.1.17). Catalysed by 3-hydroxyacyl-CoA dehydrogenase / enoyl-CoA hydratase / 3-hydroxybutyryl-CoA epimerase: fadJ; 3-hydroxyacyl-CoA dehydrogenase / enoyl-CoA hydratase / 3-hydroxybutyryl-CoA epimerase / enoyl-CoA isomerase: fadB.
  Nerol => cis-Citral. Nerol + NADP+ <=> cis-Citral + NADPH + H+ (R08083, EC 1.1.1.183). Catalysed by alcohol/geraniol dehydrogenase (NADP+): LJN55_01340.
